Glycogen biosynthesis in Ladona fulva

Class: Glycan biosynthesis. Proteins placed by automatic annotation (unreviewed entries).

Member: glycogen(starch) synthase (EC 2.4.1.11). Genes: J437_LFUL005603 (A0A8K0K000)
  [(1->4)-alpha-D-glucosyl](n) + UDP-alpha-D-glucose = [(1->4)-alpha-D-glucosyl](n+1) + UDP + H(+) [RHEA:18549]
Member: UTP--glucose-1-phosphate uridylyltransferase (EC 2.7.7.9). Genes: J437_LFUL008565 (A0A8K0P1W0)
  alpha-D-glucose 1-phosphate + UTP + H(+) = UDP-alpha-D-glucose + diphosphate [RHEA:19889]
